Igfbp4
Organism: Rattus norvegicus
Protein name: Insulin-like growth factor-binding protein 4

Receptors in cell-cell communication lists:
Fzd8 (Frizzled-8): listed by ConnectomeDB2025; inferred from the human pair; PMID 18528331
Lrp6: listed by ConnectomeDB2025; inferred from the human pair; PMID 18528331